# Il16
Organism: Rattus norvegicus (translated from human by orthology)
Identifier: A0A8I6AF93

Regulation collected from pathway and interaction resources:
Cdk1 (Cyclin-dependent kinase 1) acts on Il16 [HPRD, HPRD-phos, InnateDB, NetworKIN, PhosphoPoint, PhosphoSite, iPTMnet; PMID 12450396, 17570479]
A0A8I5ZZU3 inhibits Il16 [InnateDB, Wang; PMID 16144798]
Csnk2a1 (Casein kinase II subunit alpha) activates Il16 [HPRD, HPRD-phos, InnateDB, PhosphoPoint, PhosphoSite, SIGNOR, iPTMnet; PMID 12450396]
Csnk2a2 activates Il16 [HPRD, HPRD-phos, PhosphoPoint, PhosphoSite, SIGNOR, iPTMnet; PMID 12450396]
Mapk1 activates Il16 [PhosphoNetworks, PhosphoSite, SIGNOR, iPTMnet, phosphoELM; PMID 14768064]
Mapk3 (Mitogen-activated protein kinase 3) activates Il16 [PhosphoNetworks, PhosphoSite, SIGNOR, iPTMnet, phosphoELM; PMID 14768064]
Signalling regulators without a cited paper, each activates Il16: A0A8I5ZN08, A0A8I6A4N8, A0A8I6AEQ7, A0A8I6ANZ6, A6KRA3, Ifna1, Ifna4l1, LOC120103158, LOC120103159, LOC120103164 [Wang]
A0A0G2JSI8 regulates transcription of Il16 [HTRIdb; PMID 20610535]
A6JL60 induces transcription of Il16 [CytReg, ExTRI; PMID 9990060]
Foxp3 regulates transcription of Il16 [HTRIdb; PMID 20554955]
Binding partners, no direction known: A0A8I5ZWD2 [HINT, InnateDB; PMID 18097041]; A0A8I5ZYG7 [HPRD, InnateDB, SPIKE; PMID 16189514, 16713569]; A0A8I6A6N4 [HPRD, InnateDB, SPIKE; PMID 16189514]; A6ICC9 [HPRD, InnateDB, Lit-BM-17, SPIKE; PMID 12923170, 16189514]; Dmrtb1 [HPRD, InnateDB, SPIKE; PMID 16189514, 16713569]; Gabpb1l [HINT, InnateDB; PMID 18097041]; Il16 [BioGRID, HINT, HPRD, InnateDB; PMID 7910967, 12923170, 36949045]; Ppp1r12a [HPRD, InnateDB; PMID 12923170]; Ppp1r12c [HPRD, InnateDB, Lit-BM-17, SPIKE; PMID 12923170, 16189514]; Ushbp1 [HPRD, InnateDB, SPIKE; PMID 16189514, 16713569]